Organism: Sodaliphilus pleomorphus. Proteins placed by automatic annotation (unreviewed entries).

Member: lipid IVA 3-deoxy-D-manno-octulosonic acid transferase (EC 2.4.99.12). Genes: FYJ29_02380 (A0A6L5XBI0)
  lipid IVA (E. coli) + CMP-3-deoxy-beta-D-manno-octulosonate = alpha-Kdo-(2->6)-lipid IVA (E. coli) + CMP + H(+) [RHEA:28066]

Pathway: LPS core biosynthesis (bacterial outer membrane biogenesis) in Sodaliphilus pleomorphus.
